Organism: Thalassolituus oleivorans MIL-1. Proteins placed by automatic annotation (unreviewed entries).

Sub-pathway: sulfite from sulfate
Step 1 of 3: sulfate adenylyltransferase (EC 2.7.7.4). Genes: cysN (TOL_1293, M5DP47), cysD (TOL_1294, M5DQM5)
  sulfate + ATP + H(+) = adenosine 5'-phosphosulfate + diphosphate [RHEA:18133]
Step 2 of 3: adenylyl-sulfate kinase (EC 2.7.1.25). Genes: cysC (TOL_2575, M5DTY1)
  adenosine 5'-phosphosulfate + ATP = 3'-phosphoadenylyl sulfate + ADP + H(+) [RHEA:24152]

Pathway: hydrogen sulfide biosynthesis (sulfur metabolism) in Thalassolituus oleivorans MIL-1.
